Urea degradation in Raphanus sativus

Class: Nitrogen metabolism. Proteins placed by automatic annotation (unreviewed entries).

Sub-pathway: CO(2) and NH(3) from urea (urease route)
Step 1 of 1: urease (EC 3.5.1.5). Genes: LOC108843332 (A0A6J0MJC9)
  urea + 2 H2O + H(+) = hydrogencarbonate + 2 NH4(+) [RHEA:20557]
